Organism: Lupinus albus
Source: MapMan bin assignment (PLAZA 5.0)

Genes assigned to this bin (2):
- Lalb_Chr06g0168431
- Lalb_Chr25g0288771

MapMan bin: Protein biosynthesis > mRNA quality control > NGD No-Go Decay > DOM34-HBS1 aberrant mRNA detection complex > component DOM34/LML1
Identifier: 17.3.3.1.1
Parent bin: Protein biosynthesis > mRNA quality control > NGD No-Go Decay > DOM34-HBS1 aberrant mRNA detection complex
